# Lipid metabolism > glycerolipid biosynthesis > phosphatidylglycerol > CDP-diacylglycerol synthase

Organism: Hordeum vulgare
Source: MapMan bin assignment (PLAZA 5.0)

Genes assigned to this bin (3):
- Horvu_MOREX_6H01G097200
- Horvu_MOREX_1H01G018600
- Horvu_MOREX_3H01G438500

Identifier: 5.2.7.1
Parent bin: Lipid metabolism > glycerolipid biosynthesis > phosphatidylglycerol
